MapMan bin: Secondary metabolism > terpenoids > mevalonate pathway > 3-hydroxy-3-methylglutaryl-CoA reductase
Species: Capsicum annuum
Database: MapMan bin assignment (PLAZA 5.0)
Identifier: 9.1.1.3
Parent bin: Secondary metabolism > terpenoids > mevalonate pathway

Genes assigned to this bin (6):
- CAN.G1330.14
- CAN.G1428.11
- CAN.G158.38
- CAN.G291.11
- CAN.G3041.1
- CAN.G801.39
